Sphingolipid metabolism in Elaphomyces granulatus

Class: Lipid metabolism. Proteins placed by automatic annotation (unreviewed entries).

Member: sphingolipid 4-desaturase (EC 1.14.19.17). Genes: Egran_05376 (A0A232LSR7)
  an N-acylsphinganine + 2 Fe(II)-[cytochrome b5] + O2 + 2 H(+) = an N-acylsphing-4-enine + 2 Fe(III)-[cytochrome b5] + 2 H2O [RHEA:46544]
Other members. Genes: Egran_05458 (A0A232LRI8), Egran_04967 (A0A232LSW7)
